# Lysine degradation - Lates calcarifer (barramundi perch)
KEGG pathway lcf00310
Organism: Lates calcarifer (barramundi perch) (Eukaryotes > Animals > Fishes > other Teleostei)
Genes are placed on KEGG's reference pathway by orthology. The organism may not use every step.
Class: Metabolism > Amino acid metabolism

Lysine degradation, lysine => saccharopine => acetoacetyl-CoA (module M00032, complete in this genome):
(1) L-Lysine => N6-(L-1,3-Dicarboxypropyl)-L-lysine. N6-(L-1,3-Dicarboxypropyl)-L-lysine + NADP+ + H2O <=> L-Lysine + 2-Oxoglutarate + NADPH + H+ (R00716, EC 1.5.1.8). Catalysed by alpha-aminoadipic semialdehyde synthase: aass (108902912).
(2) N6-(L-1,3-Dicarboxypropyl)-L-lysine <=> L-2-Aminoadipate 6-semialdehyde. N6-(L-1,3-Dicarboxypropyl)-L-lysine + NAD+ + H2O <=> L-Glutamate + L-2-Aminoadipate 6-semialdehyde + NADH + H+ (R02313, EC 1.5.1.9). Catalysed by alpha-aminoadipic semialdehyde synthase: aass.
(3) L-2-Aminoadipate 6-semialdehyde => L-2-Aminoadipate. L-2-Aminoadipate 6-semialdehyde + NAD+ + H2O <=> L-2-Aminoadipate + NADH + H+ (R03102, EC 1.2.1.31). Catalysed by aldehyde dehydrogenase family 7 member A1: aldh7a1 (108881294). Alternatively: L-2-Aminoadipate 6-semialdehyde + NADP+ + H2O <=> L-2-Aminoadipate + NADPH + H+ (R03103, EC 1.2.1.31). Catalysed by aldehyde dehydrogenase family 7 member A1: aldh7a1.
(4) L-2-Aminoadipate <=> 2-Oxoadipate. L-2-Aminoadipate + 2-Oxoglutarate <=> 2-Oxoadipate + L-Glutamate (R01939, EC 2.6.1.39). Catalysed by kynurenine/2-aminoadipate aminotransferase: aadat (108903085).
(5) 2-Oxoadipate + Enzyme N6-(lipoyl)lysine => [Dihydrolipoyllysine-residue succinyltransferase] S-glutaryldihydrolipoyllysine. 2-Oxoadipate + Enzyme N6-(lipoyl)lysine <=> [Dihydrolipoyllysine-residue succinyltransferase] S-glutaryldihydrolipoyllysine + CO2 (R01940, EC 1.2.4.-). Catalysed by 2-oxoadipate dehydrogenase E1 component: dhtkd1 (108888513). Alternatively: 2-Oxoadipate + Thiamin diphosphate <=> 4-Carboxy-1-hydroxybutyryl-ThPP + CO2 (R13166, EC 1.2.4.-). Catalysed by 2-oxoadipate dehydrogenase E1 component: dhtkd1. Then: 4-Carboxy-1-hydroxybutyryl-ThPP + Enzyme N6-(lipoyl)lysine <=> [Dihydrolipoyllysine-residue succinyltransferase] S-glutaryldihydrolipoyllysine + Thiamin diphosphate (R13167, EC 1.2.4.-). Catalysed by 2-oxoadipate dehydrogenase E1 component: dhtkd1.
(6) [Dihydrolipoyllysine-residue succinyltransferase] S-glutaryldihydrolipoyllysine => Glutaryl-CoA. Glutaryl-CoA + Enzyme N6-(dihydrolipoyl)lysine <=> CoA + [Dihydrolipoyllysine-residue succinyltransferase] S-glutaryldihydrolipoyllysine (R02571, EC 2.3.1.61). Catalysed by 2-oxoglutarate dehydrogenase E2 component (dihydrolipoamide succinyltransferase): dlst (108892499), 108895607.
Alternative to steps 5-6: 2-Oxoadipate => Glutaryl-CoA. 2-Oxoadipate + CoA + NAD+ <=> Glutaryl-CoA + CO2 + NADH + H+ (R01933, EC 1.2.1.-). Catalysed by dihydrolipoyl dehydrogenase: dldh (108902871); 2-oxoglutarate dehydrogenase E2 component (dihydrolipoamide succinyltransferase): dlst, 108895607; 2-oxoadipate dehydrogenase E1 component: dhtkd1.
(7) New starting compound: Enzyme N6-(dihydrolipoyl)lysine => Enzyme N6-(lipoyl)lysine. Enzyme N6-(dihydrolipoyl)lysine + NAD+ <=> Enzyme N6-(lipoyl)lysine + NADH + H+ (R07618, EC 1.8.1.4). Catalysed by dihydrolipoyl dehydrogenase: dldh.
(8) From the product of step 6: Glutaryl-CoA => Crotonoyl-CoA. Glutaryl-CoA + Electron-transferring flavoprotein <=> Crotonoyl-CoA + Reduced electron-transferring flavoprotein + CO2 (R02488, EC 1.3.8.6). Catalysed by glutaryl-CoA dehydrogenase: gcdha (108875708), gcdhb (108898695).
(9) Crotonoyl-CoA => (S)-3-Hydroxybutanoyl-CoA. (S)-3-Hydroxybutanoyl-CoA <=> Crotonoyl-CoA + H2O (R03026, EC 4.2.1.17). Catalysed by enoyl-CoA hydratase: echs1 (108888270), 108888325; enoyl-CoA hydratase / 3-hydroxyacyl-CoA dehydrogenase / 3,2-trans-enoyl-CoA isomerase: ehhadh (108901033); enoyl-CoA hydratase / long-chain 3-hydroxyacyl-CoA dehydrogenase: hadhab (108874899).
(10) (S)-3-Hydroxybutanoyl-CoA <=> Acetoacetyl-CoA. (S)-3-Hydroxybutanoyl-CoA + NAD+ <=> Acetoacetyl-CoA + NADH + H+ (R01975, EC 1.1.1.35). Catalysed by 3-hydroxyacyl-CoA dehydrogenase: hadh (108888245); enoyl-CoA hydratase / 3-hydroxyacyl-CoA dehydrogenase / 3,2-trans-enoyl-CoA isomerase: ehhadh.

Further reactions:
Acetoacetyl-CoA => Acetyl-CoA. 2 Acetyl-CoA <=> CoA + Acetoacetyl-CoA (R00238, EC 2.3.1.9). Catalysed by acetyl-CoA C-acetyltransferase: acat1 (108894025), acat2 (108883119).
L-Pipecolate => (S)-2,3,4,5-Tetrahydropyridine-2-carboxylate. L-Pipecolate + Oxygen <=> (S)-2,3,4,5-Tetrahydropyridine-2-carboxylate + Hydrogen peroxide (R02204, EC 1.5.3.7). Catalysed by sarcosine oxidase / L-pipecolate oxidase: pipox (108900077).
Protein lysine => Procollagen 5-hydroxy-L-lysine. Protein lysine + 2-Oxoglutarate + Oxygen <=> Procollagen 5-hydroxy-L-lysine + Succinate + CO2 (R03376, EC 1.14.11.4). Catalysed by procollagen-lysine,2-oxoglutarate 5-dioxygenase 1: plod1a (108900451); procollagen-lysine,2-oxoglutarate 5-dioxygenase 2: plod2 (108881681); lysyl hydroxylase/galactosyltransferase/glucosyltransferase: 108892807, 108892696.
Procollagen 5-hydroxy-L-lysine => 5-(D-Galactosyloxy)-L-lysine-procollagen. UDP-alpha-D-galactose + Procollagen 5-hydroxy-L-lysine <=> UDP + 5-(D-Galactosyloxy)-L-lysine-procollagen (R03380, EC 2.4.1.50). Catalysed by collagen beta-1,O-galactosyltransferase: cercam (108879294), colgalt2a (108883226), colgalt1b (108885418), colgalt1a (108902652), colgalt2b (108877375); lysyl hydroxylase/galactosyltransferase/glucosyltransferase: 108892807, 108892696.
L-Hydroxylysine => 5-Phosphooxy-L-lysine. GTP + L-Hydroxylysine <=> GDP + 5-Phosphooxy-L-lysine (R03378, EC 2.7.1.81). Catalysed by hydroxylysine kinase: 108881232, hykk.2 (108881233).
5-Phosphooxy-L-lysine => L-2-Aminoadipate 6-semialdehyde. 5-Phosphooxy-L-lysine + H2O <=> L-2-Aminoadipate 6-semialdehyde + Ammonia + Orthophosphate (R10270, EC 4.2.3.134). Catalysed by 5-phosphonooxy-L-lysine phospho-lyase: phykpl (108899216).
Protein lysine => Protein N6-methyl-L-lysine. Protein lysine + S-Adenosyl-L-methionine <=> Protein N6-methyl-L-lysine + S-Adenosyl-L-homocysteine (R03875, EC 2.1.1.354, 2.1.1.355, 2.1.1.356, 2.1.1.357, 2.1.1.359, 2.1.1.360, 2.1.1.361, 2.1.1.364, 2.1.1.367, 2.1.1.370, 2.1.1.371, 2.1.1.60). Catalysed by [histone H3]-lysine9 N-methyltransferase (ecotropic virus integration site 1 protein): mecom (108886333); [histone H3]-lysine4 N-trimethyltransferase ASH1L: ash1l (108888847), 108885923; [histone H3]-lysine4 N-trimethyltransferase MLL1: kmt2a (108886384); [histone H3]-lysine4 N-trimethyltransferase MLL2: kmt2d (108876442); [histone H3]-lysine4 N-trimethyltransferase MLL3: 108890120, kmt2cb (108883444); [histone H3]-lysine4 N-trimethyltransferase MLL5: kmt2e (108886201); [histone H3]-lysine9 N-trimethyltransferase SUV39H: 108900517; [histone H3]-lysine9 N-trimethyltransferase EHMT: ehmt1a (108878664), ehmt1b (108889015), ehmt2 (108901185); [histone H3]-lysine4 N-trimethyltransferase SETD1: setd1a (108880620), setd1ba (108879820); [histone H3]-lysine36 N-trimethyltransferase: setd2 (108891907); [histone H3]-lysine36 N-dimethyltransferase NSD2: nsd2 (108889160); [histone H3]-lysine4 N-dimethyltransferase / [histone H3]-lysine27 N-dimethyltransferase: nsd3 (108881778); [histone H3]-lysine4/36 N-trimethyltransferase SMYD: smyd3 (108876917), smyd1b (108882344), smyd2a (108876957), smyd1a (108900754), smyd2b (108895646); [histone H3]-lysine79 N-trimethyltransferase: dot1l (108877359); [histone H4]-lysine20 N-methyltransferase SETD8: kmt5aa (108897302), kmt5ab (108878140); [histone H3]-lysine27 N-trimethyltransferase EZH2: ezh2 (108884998); [histone H3]-lysine4 N-methyltransferase: setd7 (108875518); [histone H3]-lysine9 N-trimethyltransferase PRDM2: prdm2b (108899885), prdm2a (108891714); [histone H3]-lysine36 N-dimethyltransferase SETMAR: setmar (108898863); [histone H3]-lysine4 N-trimethyltransferase MLL4: 108888836, kmt2bb (108890658); [histone H3]-lysine36 N-dimethyltransferase NSD1: nsd1a (108882946), nsd1b (108893500); [histone H3]-lysine27 N-trimethyltransferase EZH1: ezh1 (108900993); [histone H3]-lysine9 N-trimethyltransferase SETDB2: setdb2 (108877185); calmodulin-lysine N-methyltransferase: 108896236, 108897401; [histone H4]-lysine20 N-methyltransferase PRDM6: prdm6 (108874937); [histone H3]-lysine4 N-trimethyltransferase PRDM7/9: 108876601; [histone H3]-lysine9 N-methyltransferase: prdm16 (108891704).
Protein N6-methyl-L-lysine => Protein N6,N6-dimethyl-L-lysine. S-Adenosyl-L-methionine + Protein N6-methyl-L-lysine <=> S-Adenosyl-L-homocysteine + Protein N6,N6-dimethyl-L-lysine (R04866, EC 2.1.1.354, 2.1.1.355, 2.1.1.356, 2.1.1.357, 2.1.1.359, 2.1.1.360, 2.1.1.362, 2.1.1.370, 2.1.1.371, 2.1.1.60). Catalysed by [histone H3]-lysine4 N-trimethyltransferase ASH1L: ash1l, 108885923; [histone H3]-lysine4 N-trimethyltransferase MLL1: kmt2a; [histone H3]-lysine4 N-trimethyltransferase MLL2: kmt2d; [histone H3]-lysine4 N-trimethyltransferase MLL3: 108890120, kmt2cb; [histone H3]-lysine4 N-trimethyltransferase MLL5: kmt2e; [histone H3]-lysine9 N-trimethyltransferase SUV39H: 108900517; [histone H3]-lysine9 N-trimethyltransferase EHMT: ehmt1a, ehmt1b, ehmt2; [histone H3]-lysine4 N-trimethyltransferase SETD1: setd1a, setd1ba; [histone H3]-lysine36 N-trimethyltransferase: setd2; [histone H3]-lysine36 N-dimethyltransferase NSD2: nsd2; [histone H3]-lysine4 N-dimethyltransferase / [histone H3]-lysine27 N-dimethyltransferase: nsd3; [histone H3]-lysine4/36 N-trimethyltransferase SMYD: smyd3, smyd1b, smyd2a, smyd1a, smyd2b; [histone H3]-lysine79 N-trimethyltransferase: dot1l; [histone H4]-N-methyl-L-lysine20 N-methyltransferase: kmt5b (108894245); [histone H3]-lysine27 N-trimethyltransferase EZH2: ezh2; [histone H3]-lysine9 N-trimethyltransferase PRDM2: prdm2b, prdm2a; [histone H3]-lysine36 N-dimethyltransferase SETMAR: setmar; [histone H3]-lysine4 N-trimethyltransferase MLL4: 108888836, kmt2bb; [histone H3]-lysine36 N-dimethyltransferase NSD1: nsd1a, nsd1b; [histone H3]-lysine27 N-trimethyltransferase EZH1: ezh1; [histone H3]-lysine9 N-trimethyltransferase SETDB2: setdb2; calmodulin-lysine N-methyltransferase: 108896236, 108897401; [histone H3]-lysine4 N-trimethyltransferase PRDM7/9: 108876601.
Protein N6,N6-dimethyl-L-lysine => Protein N6,N6,N6-trimethyl-L-lysine. S-Adenosyl-L-methionine + Protein N6,N6-dimethyl-L-lysine <=> S-Adenosyl-L-homocysteine + Protein N6,N6,N6-trimethyl-L-lysine (R04867, EC 2.1.1.354, 2.1.1.355, 2.1.1.356, 2.1.1.359, 2.1.1.360, 2.1.1.366, 2.1.1.60). Catalysed by [histone H3]-lysine4 N-trimethyltransferase ASH1L: ash1l, 108885923; [histone H3]-lysine4 N-trimethyltransferase MLL1: kmt2a; [histone H3]-lysine4 N-trimethyltransferase MLL2: kmt2d; [histone H3]-lysine4 N-trimethyltransferase MLL3: 108890120, kmt2cb; [histone H3]-lysine4 N-trimethyltransferase MLL5: kmt2e; [histone H3]-lysine9 N-trimethyltransferase SUV39H: 108900517; [histone H3]-lysine9 N-trimethyltransferase EHMT: ehmt1a, ehmt1b, ehmt2; [histone H3]-N6,N6-dimethyl-lysine9 N-methyltransferase: setdb1b (108885905); [histone H3]-lysine4 N-trimethyltransferase SETD1: setd1a, setd1ba; [histone H3]-lysine36 N-trimethyltransferase: setd2; [histone H3]-lysine36 N-dimethyltransferase NSD2: nsd2; [histone H3]-lysine4 N-dimethyltransferase / [histone H3]-lysine27 N-dimethyltransferase: nsd3; [histone H3]-lysine4/36 N-trimethyltransferase SMYD: smyd3, smyd1b, smyd2a, smyd1a, smyd2b; [histone H3]-lysine79 N-trimethyltransferase: dot1l; [histone H3]-lysine27 N-trimethyltransferase EZH2: ezh2; [histone H3]-lysine9 N-trimethyltransferase PRDM2: prdm2b, prdm2a; [histone H3]-lysine4 N-trimethyltransferase MLL4: 108888836, kmt2bb; [histone H3]-lysine36 N-dimethyltransferase NSD1: nsd1a, nsd1b; [histone H3]-lysine27 N-trimethyltransferase EZH1: ezh1; [histone H3]-lysine9 N-trimethyltransferase SETDB2: setdb2; calmodulin-lysine N-methyltransferase: 108896236, 108897401; [histone H3]-lysine4 N-trimethyltransferase PRDM7/9: 108876601.
N6,N6,N6-Trimethyl-L-lysine => (3S)-3-Hydroxy-N6,N6,N6-trimethyl-L-lysine. N6,N6,N6-Trimethyl-L-lysine + 2-Oxoglutarate + Oxygen <=> (3S)-3-Hydroxy-N6,N6,N6-trimethyl-L-lysine + Succinate + CO2 (R03451, EC 1.14.11.8). Catalysed by trimethyllysine dioxygenase: tmlhe (108893980).
4-Trimethylammoniobutanal => 4-Trimethylammoniobutanoate. 4-Trimethylammoniobutanal + NAD+ + H2O <=> 4-Trimethylammoniobutanoate + NADH + H+ (R03283, EC 1.2.1.3, 1.2.1.47). Catalysed by aldehyde dehydrogenase (NAD+): 108886103, 108900322, 108900334, aldh3a2b (108893865), aldh16a1 (108898601); aldehyde dehydrogenase family 9 member A1: aldh9a1b (108883809), aldh9a1a.1 (108878969); aldehyde dehydrogenase family 7 member A1: aldh7a1.
4-Trimethylammoniobutanoate => Carnitine. 4-Trimethylammoniobutanoate + 2-Oxoglutarate + Oxygen <=> Carnitine + Succinate + CO2 (R02397, EC 1.14.11.1). Catalysed by gamma-butyrobetaine dioxygenase: bbox1 (108887814).

Compounds on the reference map, across all species:
Acetyl-CoA; 2-Oxoglutarate; Glycine; Succinate; L-Lysine; Thiamin diphosphate; Butanoyl-CoA; Acetoacetate; 2-Oxoadipate; Acetoacetyl-CoA; L-Pipecolate; 5-Aminopentanoate; N6-(L-1,3-Dicarboxypropyl)-L-lysine; (S)-2,3,4,5-Tetrahydropyridine-2-carboxylate; Carnitine; Glutarate; Glutaryl-CoA; D-Lysine; Crotonoyl-CoA; L-2-Aminoadipate; 5-Aminopentanamide; (R)-2-Hydroxyglutarate; (3S)-3,6-Diaminohexanoate; (S)-3-Hydroxybutanoyl-CoA; 4-Trimethylammoniobutanal; 4-Trimethylammoniobutanoate; (3S,5S)-3,5-Diaminohexanoate; Procollagen 5-hydroxy-L-lysine; (3S)-3-Hydroxy-N6,N6,N6-trimethyl-L-lysine; Cadaverine; Protein lysine; N6-Acetyl-L-lysine; 5-Acetamidopentanoate; (S)-2-Hydroxyglutarate; 6-Amino-2-oxohexanoate; 5-Oxopentanoate; 5-Phosphooxy-L-lysine; (S)-5-Amino-3-oxohexanoic acid; N6,N6,N6-Trimethyl-L-lysine; D-Lysopine; L-2-Aminoadipate 6-semialdehyde; Delta1-Piperideine-2-carboxylate; 5-(D-Galactosyloxy)-L-lysine-procollagen; (2R,5S)-2,5-Diaminohexanoate; L-3-Aminobutyryl-CoA; Protein N6-methyl-L-lysine; Protein N6,N6-dimethyl-L-lysine; Protein N6,N6,N6-trimethyl-L-lysine; 6-Acetamido-2-oxohexanoate; 2-Amino-5-oxohexanoate; [Dihydrolipoyllysine-residue succinyltransferase] S-glutaryldihydrolipoyllysine; 5-Aminopentanal; Enzyme N6-(lipoyl)lysine; Enzyme N6-(dihydrolipoyl)lysine; L-Hydroxylysine; 4-Carboxy-1-hydroxybutyryl-ThPP

Modules complete in this genome:
Lysine degradation, lysine => saccharopine => acetoacetyl-CoA (M00032)

Related pathways:
Citrate cycle (TCA cycle); Biotin metabolism
